# Redox homeostasis > glutathione-based redox regulation > glutathione degradation > oxoprolinase

Organism: Eragrostis curvula
Source: MapMan bin assignment (PLAZA 5.0)

Genes assigned to this bin (1):
- EJB05_23683

Identifier: 10.3.2.2
Parent bin: Redox homeostasis > glutathione-based redox regulation > glutathione degradation
